# Pseudomonas aeruginosa AR_455

Carbohydrate-active enzymes of this genome, by CAZy family (locus or protein name [GenBank protein]).
Taxonomy ID: 287
Lineage: cellular organisms; Bacteria; Pseudomonadati; Pseudomonadota; Gammaproteobacteria; Pseudomonadales; Pseudomonadaceae; Pseudomonas; group; Pseudomonas aeruginosa
Glycoside Hydrolases (GH) in 29 proteins; GlycosylTransferases (GT) in 41 proteins; Polysaccharide Lyases (PL) in 3 proteins; Carbohydrate Esterases (CE) in 4 proteins; Auxiliary Activitys (AA) in 1 proteins; Carbohydrate-Binding Modules (CBM) in 10 proteins

GH1 (1): CSC41_0578 [AWZ89145.1]
GH3 (2): CSC41_3634 [AWZ83515.1]; CSC41_4973 [AWZ88948.1]
GH17+GT2 (1): CSC41_5527 [AWZ83955.1]
GH18+CBM12 (1): CSC41_4549 (Chic1) [AWZ85358.1]
GH19 (2): CSC41_2023 [AWZ87720.1]; CSC41_2590 [AWZ85918.1]
GH23 (4): CSC41_3780 [AWZ88633.1]; CSC41_3617 [AWZ87294.1]; CSC41_1790 [AWZ86525.1]; CSC41_2686 [AWZ85075.1]
GH23+CBM50+CBM50+CBM50 (1): CSC41_4798 (SafA) [AWZ85954.1]
GH37 (1): CSC41_4427 [AWZ83770.1]
GH39 (1): CSC41_4614 [AWZ86371.1]
GH50 (1): CSC41_5661 [AWZ86330.1]
GH73 (1): CSC41_5620 (FlgJ) [AWZ89050.1]
GH102 (1): CSC41_5467 [AWZ84948.1]
GH103 (4): CSC41_6289 [AWZ86221.1]; CSC41_5519 [AWZ85556.1]; CSC41_2367 [AWZ88723.1]; CSC41_2375 [AWZ86749.1]
GH104 (1): CSC41_4823 (fragment) [AWZ84813.1]
GH166+CE21 (1): CSC41_3519 [AWZ87345.1]
GH186 (1): CSC41_0738 [AWZ85697.1]
GHnc (5): CSC41_0067 [AWZ88245.1]; CSC41_2368 [AWZ88692.1]; CSC41_3917 [AWZ86283.1]; CSC41_4622 [AWZ86870.1]; CSC41_3679 [AWZ87685.1]
GT1 (1): CSC41_3070 [AWZ88697.1]
GT2 (10): CSC41_0657 [AWZ87742.1]; CSC41_6074 [AWZ87341.1]; CSC41_3022 [AWZ87640.1]; CSC41_3429 (fragment) [AWZ84663.1]; CSC41_0461 [AWZ85461.1]; CSC41_3009 [AWZ87585.1]; CSC41_5697 [AWZ84127.1]; CSC41_0737 [AWZ85584.1]; CSC41_5563 [AWZ88195.1]; CSC41_4618 [AWZ86935.1]
GT2+GT2 (1): CSC41_5609 [AWZ88396.1]
GT4 (15): CSC41_1181 [AWZ83722.1]; CSC41_0667 [AWZ88955.1]; CSC41_1173 [AWZ87100.1]; CSC41_4615 [AWZ86608.1]; CSC41_4612 [AWZ86129.1]; CSC41_0661 [AWZ83531.1]; CSC41_1182 [AWZ83755.1]; CSC41_5889 [AWZ89219.1]; CSC41_3364 [AWZ84329.1]; CSC41_6151 [AWZ84814.1]; CSC41_1172 [AWZ83840.1]; CSC41_3524 [AWZ83362.1]; CSC41_3433 (fragment) [AWZ85443.1]; CSC41_1174 [AWZ84151.1]; CSC41_4613 [AWZ87970.1]
GT9 (2): CSC41_0668 (RfaC) [AWZ85841.1]; CSC41_0669 (RfaF) [AWZ87155.1]
GT19 (1): CSC41_2913 (LpxB) [AWZ85359.1]
GT28 (1): CSC41_6257 (MurG) [AWZ85866.1]
GT30 (1): CSC41_0645 [AWZ89326.1]
GT51 (3): CSC41_0704 [AWZ88059.1]; CSC41_0322 (MrcB) [AWZ84415.1]; CSC41_1701 (MtgA) [AWZ89496.1]
GT83 (1): CSC41_3006 [AWZ88212.1]
GT104 (1): CSC41_3794 [AWZ87552.1]
GT119 (2): CSC41_6258 (FtsW) [AWZ84676.1]; CSC41_2366 (MrdB) [AWZ86994.1]
GT121 (1): CSC41_0656 [AWZ89101.1]
PL5 (1): CSC41_3016 (AlgL) [AWZ85550.1]
PL7 (2): CSC41_5523 [AWZ83892.1]; CSC41_4909 [AWZ86331.1]
CE4 (1): CSC41_5198 [AWZ83634.1]
CE9 (1): CSC41_2694 (NagA) [AWZ86604.1]
CE11 (1): CSC41_6251 (LpxC) [AWZ88184.1]
AA10+CBM73 (1): CSC41_5878 [AWZ89292.1]
CBM50 (5): CSC41_1319 [AWZ86864.1]; CSC41_0850 [AWZ86517.1]; CSC41_2933 [AWZ85158.1]; CSC41_0572 [AWZ87575.1]; CSC41_0598 [AWZ87265.1]
CBMnc+CBM22 (1): CSC41_4005 [AWZ84380.1]